Acetyl-CoA biosynthesis in Mycolicibacterium confluentis

Class: Metabolic intermediate biosynthesis. Proteins placed by automatic annotation (unreviewed entries).

Sub-pathway: acetyl-CoA from acetate
Step 1 of 2: acetate kinase (EC 2.7.2.1). Genes: ackA (MCNF_41390, A0A7I7Y2I5)
  acetate + ATP = acetyl phosphate + ADP [RHEA:11352]
Step 2 of 2: phosphate acetyltransferase (EC 2.3.1.8). Genes: pta (MCNF_41400, A0A7I7Y1L8)
  acetyl-CoA + phosphate = acetyl phosphate + CoA [RHEA:19521]
